Organism: Candidatus Pantoea varia. Proteins placed by automatic annotation (unreviewed entries).

Sub-pathway: IMP from hypoxanthine
Step 1 of 1: hypoxanthine phosphoribosyltransferase (EC 2.4.2.8). Genes: SAMN05428971_2648 (A0A1I5DAN2)
  IMP + diphosphate = hypoxanthine + 5-phospho-alpha-D-ribose 1-diphosphate [RHEA:17973]
  GMP + diphosphate = guanine + 5-phospho-alpha-D-ribose 1-diphosphate [RHEA:25424]

Sub-pathway: IMP from inosine
Step 1 of 1: inosine kinase (EC 2.7.1.73). Genes: gsk (SAMN05428971_2007, A0A1I5AED8)
  inosine + ATP = IMP + ADP + H(+) [RHEA:21140]
  guanosine + ATP = GMP + ADP + H(+) [RHEA:27710]

Pathway: IMP biosynthesis via salvage pathway (purine metabolism) in Candidatus Pantoea varia.
